L-asparagine biosynthesis in Pongo abelii

Class: Amino-acid biosynthesis. Proteins placed by automatic annotation (unreviewed entries).

Sub-pathway: L-asparagine from L-aspartate (L-Gln route)
Step 1 of 1: asparagine synthase (glutamine-hydrolyzing) (EC 6.3.5.4). Genes: ASNS (A0A8I5UAZ2)
  L-aspartate + L-glutamine + ATP + H2O = L-asparagine + L-glutamate + AMP + diphosphate + H(+) [RHEA:12228]
